octanoyl-[acyl-carrier protein] biosynthesis (mitochondria, yeast)

Organism: Cannabis sativa Purple Kush
Source: Csativa_pkCyc enzyme list, placed on PMN pathways by enzyme name (computationally predicted pathway/genome database)

Identifier: PWY-7388
Synonyms: octanoyl-ACP biosynthesis (mitochondria, yeast)
Pathway class: Fatty Acid Biosynthesis
Evidence in the reference record: computational

Reaction steps:
1. ATP + acetyl-CoA + hydrogen carbonate => ADP + phosphate + malonyl-CoA + H+ (EC 6.4.1.2; ACETYL-COA-CARBOXYLTRANSFER-RXN)
   enzyme: acetyl-CoA carboxylase, encoded by PK14649.1, PK09303.1, PK24735.1, PK21052.1, PK28234.1, PK06881.1, PK12658.1, PK27924.1, PK05383.1, PK03910.1, PK03198.1, PK13752.1, PK25796.1, PK08405.1, PK22312.1, PK24951.1
2. malonyl-CoA + a soluble [acyl-carrier protein] => coenzyme A + a malonyl-[acp] (EC 2.3.1.39; MALONYL-COA-ACP-TRANSACYL-RXN)
   enzyme: [acyl-carrier-protein] S-malonyltransferase, encoded by PK00877.1
   follows step 8, 7, 3
3. an acetyl-[acp] + a malonyl-[acp] + H+ => a soluble [acyl-carrier protein] + an acetoacetyl-[acp] + CO2 (EC 2.3.1.41, 2.3.1.179; 3-OXOACYL-ACP-SYNTH-BASE-RXN)
   no enzyme is linked to this step in the database
4. an acetoacetyl-[acp] + NADPH + H+ => a (3R)-3-hydroxybutanoyl-[acp] + NADP+ (EC 1.1.1.100; RXN-9514)
   no enzyme is linked to this step in the database
5. a (3R)-3-hydroxybutanoyl-[acp] => H2O + a (2E)-but-2-enoyl-[acp] (EC 4.2.1.59; 4.2.1.58-RXN)
   no enzyme is linked to this step in the database
6. a (2E)-but-2-enoyl-[acp] + NADPH + H+ => a butanoyl-[acp] + NADP+ (EC 1.3.1.39, 1.3.1.10; RXN-9515)
   no enzyme is linked to this step in the database
7. a butanoyl-[acp] + a malonyl-[acp] + H+ => a 3-oxohexanoyl-[acp] + CO2 + a soluble [acyl-carrier protein] (EC 2.3.1.179, 2.3.1.41; RXN-9516)
   no enzyme is linked to this step in the database
   follows step 2
8. a 3-oxohexanoyl-[acp] + 2 NADPH + 3 H+ + a malonyl-[acp] => a 3-oxooctanoyl-[acp] + 2 NADP+ + H2O + CO2 + a soluble [acyl-carrier protein] (RXN-14972)
   no enzyme is linked to this step in the database
   follows step 2
9. a 3-oxooctanoyl-[acp] + 2 NADPH + 2 H+ => an octanoyl-[acp] + 2 NADP+ + H2O (RXN-14973)
   no enzyme is linked to this step in the database

Genes (17): PK14649.1, PK09303.1, PK24735.1, PK21052.1, PK28234.1, PK06881.1, PK12658.1, PK27924.1, PK05383.1, PK03910.1, PK03198.1, PK13752.1, PK25796.1, PK08405.1, PK22312.1, PK24951.1, PK00877.1
